Ribosome 50S subunit in Scandinavium goeteborgense CCUG 66741

Genome GCF_003935895.2 (Gammaproteobacteria); 33 of 33 orthologous groups present.

- RplA, Ribosomal protein L1 (COG0081): A8O29_RS21390 (WP_125355485.1, 234 aa)
- RplB, Ribosomal protein L2 (COG0090): A8O29_RS02550 (WP_110512462.1, 273 aa)
- RplC, Ribosomal protein L3 (COG0087): A8O29_RS02535 (WP_110512459.1, 209 aa)
- RplD, Ribosomal protein L4 (COG0088): A8O29_RS02540 (WP_110512460.1, 201 aa)
- RplE, Ribosomal protein L5 (COG0094): A8O29_RS02595 (WP_110512466.1, 179 aa)
- RplF, Ribosomal protein L6P/L9E (COG0097): A8O29_RS02610 (WP_110512467.1, 177 aa)
- RplI, Ribosomal protein L9 (COG0359): A8O29_RS20345 (WP_110510910.1, 149 aa)
- RplJ, Ribosomal protein L10 (COG0244): A8O29_RS21385 (WP_110512489.1, 165 aa)
- RplK, Ribosomal protein L11 (COG0080): A8O29_RS21395 (WP_110512487.1, 142 aa)
- RplL, Ribosomal protein L7/L12 (COG0222): A8O29_RS21380 (WP_110512490.1, 121 aa)
- RplM, Ribosomal protein L13 (COG0102): A8O29_RS03000 (WP_110510601.1, 142 aa)
- RplN, Ribosomal protein L14 (COG0093): A8O29_RS02585 (WP_000613954.1, 123 aa)
- RplO, Ribosomal protein L15 (COG0200): A8O29_RS02630 (WP_110512468.1, 144 aa)
- RplP, Ribosomal protein L16/L10AE (COG0197): A8O29_RS02570 (WP_002919759.1, 136 aa)
- RplQ, Ribosomal protein L17 (COG0203): A8O29_RS02665 (WP_001216372.1, 128 aa)
- RplR, Ribosomal protein L18 (COG0256): A8O29_RS02615 (WP_006817270.1, 117 aa)
- RplS, Ribosomal protein L19 (COG0335): A8O29_RS05820 (WP_031374778.1, 115 aa)
- RplT, Ribosomal protein L20 (COG0292): A8O29_RS10140 (WP_002440151.1, 118 aa)
- RplU, Ribosomal protein L21 (COG0261): A8O29_RS03175 (WP_110510647.1, 103 aa)
- RplV, Ribosomal protein L22 (COG0091): A8O29_RS02560 (WP_000448832.1, 110 aa)
- RplW, Ribosomal protein L23 (COG0089): A8O29_RS02545 (WP_110512461.1, 100 aa)
- RplX, Ribosomal protein L24 (COG0198): A8O29_RS02590 (WP_110512465.1, 104 aa)
- RplY, Ribosomal protein L25 (general stress protein Ctc) (COG1825): A8O29_RS07370 (WP_125353642.1, 95 aa)
- RpmA, Ribosomal protein L27 (COG0211): A8O29_RS03180 (WP_110510570.1, 85 aa)
- RpmB, Ribosomal protein L28 (COG0227): A8O29_RS01075 (WP_002436699.1, 78 aa)
- RpmC, Ribosomal protein L29 (COG0255): A8O29_RS02575 (WP_125355000.1, 63 aa)
- RpmD, Ribosomal protein L30/L7E (COG1841): A8O29_RS02625 (WP_004846568.1, 59 aa)
- RpmE, Ribosomal protein L31 (COG0254): A8O29_RS17620 (WP_125355547.1, 86 aa), A8O29_RS22020 (WP_110511854.1, 70 aa)
- RpmF, Ribosomal protein L32 (COG0333): A8O29_RS14260 (WP_003857964.1, 57 aa)
- RpmG, Ribosomal protein L33 (COG0267): A8O29_RS01080 (WP_003024094.1, 55 aa)
- RpmH, Ribosomal protein L34 (COG0230): A8O29_RS22570 (WP_110510392.1, 46 aa)
- RpmI, Ribosomal protein L35 (COG0291): A8O29_RS10135 (WP_001124225.1, 65 aa)
- RpmJ, Ribosomal protein L36 (COG0257): A8O29_RS02640 (WP_000868187.1, 38 aa), A8O29_RS17615 (WP_110511693.1, 46 aa)
